Pathway: Bacterial secretion system - Streptomyces liliifuscus
KEGG pathway slf03070
Organism: Streptomyces liliifuscus (Prokaryotes > Bacteria > Actinomycetota > Streptomyces)
Derived from the reference map by orthology, which does not show that the pathway is active here.
Class: Environmental Information Processing > Membrane transport

[Genes]
secD (JEQ17_38170): protein translocase subunit SecD [K03072]
secD (JEQ17_04500): protein translocase subunit SecD [K12257]
secF (JEQ17_38175): protein translocase subunit SecF [K03074]
secE (JEQ17_27770): preprotein translocase subunit SecE [K03073]
secG (JEQ17_35055): preprotein translocase subunit SecG [K03075]
secY (JEQ17_27985): preprotein translocase subunit SecY [K03076]
yajC (JEQ17_38165): preprotein translocase subunit YajC [K03210]
yidC (JEQ17_23470): membrane protein insertase YidC [K03217]
JEQ17_29310: YidC/Oxa1 family membrane protein insertase [K03217]
secA (JEQ17_13965): preprotein translocase subunit SecA [K03070; EC 7.4.2.8]
secA (JEQ17_28515): preprotein translocase subunit SecA [K03070; EC 7.4.2.8]
ftsY (JEQ17_14460): signal recognition particle-docking protein FtsY [K03110]
ffh (JEQ17_14430): signal recognition particle protein [K03106; EC 3.6.5.4]
JEQ17_05665: twin-arginine translocase TatA/TatE family subunit [K03116]
tatA (JEQ17_37260): Sec-independent protein translocase subunit TatA [K03116]
JEQ17_16890: Sec-independent protein translocase subunit TatB [K03117]
tatC (JEQ17_37265): twin-arginine translocase subunit TatC [K03118]
